Gut microbiome atlas model msp_0790: Galactose metabolism
Organism: unclassified Clostridiales 4 (metagenomic species pangenome msp_0790)
18 reactions.
The model file names no subsystems; reactions are grouped by the subsystem or pathway that their identifiers have in BiGG, VMH, KEGG or MetaCyc, so a group may be only a fragment of its pathway.

1. UDPglucose 4-epimerase (rxn00214), EC 5.1.3.2
   UDP-glucose <-> UDP-galactose  (cytosol)

2. UDP-D-galactopyranose furanomutase (rxn00358), EC 5.4.99.9
   UDP-galactose <-> UDP-D-galacto-1,4-furanose  (cytosol)

3. Galactosylglycerol galactohydrolase (rxn00819), EC 3.2.1.22
   H2O + Galactosylglycerol -> Glycerol + Galactose  (cytosol)

4. ATP:D-galactose 1-phosphotransferase (rxn00808), EC 2.7.1.6
   ATP + Galactose -> ADP + D-Galactose 1-phosphate  (cytosol)

5. 1-alpha-D-Galactosyl-myo-inositol galactohydrolase (rxn00890), EC 3.2.1.22
   H2O + Galactinol -> Galactose + L-Inositol  (cytosol)

6. Epimelibiose galactohydrolase (rxn00977), EC 3.2.1.22
   H2O + Epimelibiose -> Galactose + D-Mannose  (cytosol)

7. Melibiitol galactohydrolase (rxn02093), EC 3.2.1.22
   H2O + Melibiitol -> Galactose + Sorbitol  (cytosol)

8. ATP:D-tagatose-6-phosphate 1-phosphotransferase (rxn02314), EC 2.7.1.11, 2.7.1.144, 2.7.1.145, 2.7.1.56
   ATP + D-Tagatose 6-phosphate -> ADP + D-Tagatose 1,6-biphosphate  (cytosol)

9. ITP:D-Tagatose 6-phosphate 1-phosphotransferase (rxn02317), EC 2.7.1.11
   ITP + D-Tagatose 6-phosphate <-> IDP + D-Tagatose 1,6-biphosphate  (cytosol)

10. CTP:D-Tagatose 6-phosphate 1-phosphotransferase (rxn02315), EC 2.7.1.11
   CTP + D-Tagatose 6-phosphate -> CDP + D-Tagatose 1,6-biphosphate  (cytosol)

11. UTP:D-Tagatose 6-phosphate 1-phosphotransferase (rxn02316), EC 2.7.1.11
   UTP + D-Tagatose 6-phosphate -> UDP + D-Tagatose 1,6-biphosphate  (cytosol)

12. a-galactosidase (stachyose) (rxn02596), EC 3.2.1.22
   H2O + Stachyose -> Galactose + Melitose  (cytosol)

13. Raffinose galactohydrolase (rxn00818), EC 3.2.1.22
   H2O + Melitose -> Sucrose + Galactose  (cytosol)

14. alpha-D-Glucoside glucohydrolase (rxn00575), EC 3.2.1.20, 3.2.1.26, 3.2.1.48
   H2O + Sucrose -> D-Glucose + D-Fructose  (cytosol)

15. Raffinose fructohydrolase (rxn01737), EC 3.2.1.26
   H2O + Melitose -> D-Fructose + Melibiose  (cytosol)

16. alpha-D-Glucoside glucohydrolase (rxn00817), EC 3.2.1.20, 3.2.1.22
   H2O + Melibiose -> D-Glucose + Galactose  (cytosol)

17. Stachyose fructohydrolase (rxn02597), EC 3.2.1.26
   H2O + Stachyose -> D-Fructose + Manninotriose  (cytosol)

18. rxn03838, EC 3.2.1.22
   H2O + Manninotriose -> Galactose + Melibiose  (cytosol)